Pathway: Streptomycin biosynthesis - Cohnella cholangitidis
KEGG pathway cchl00521
Organism: Cohnella cholangitidis (Prokaryotes > Bacteria > Bacilli > Cohnella)
The steps and any description are KEGG's general ones. This genome's genes are matched to them by orthology.
Class: Metabolism > Biosynthesis of other secondary metabolites

Streptomycin is an aminocyclitol-aminoglycoside antibiotic produced by Streptomyces griseus. Streptomycin consists of aminocyclitol (streptidine), 6-deoxyhexose (streptose), and N-methyl-L-glucosamine moieties, which are formed by independent biosynthetic pathways. All of the moieties are derived from D-glucose. The streptidine moiety is synthesized via myo-inositol, which is then oxidized at C-1 and transaminated to give scyllo-inosamine. After phosphorylation, the compound is transamidinated by arginine. The same procedure is repeated at the C-3 position. The streptose moiety is made from D-glucose via a dTDP-glucose pathway. The exact biosynthetic route for the N-methyl-L-glucosamine moiety is unknown, though the biosynthetic gene cluster have been proposed.

## dTDP-L-Rha biosynthesis, Glc-1P => dTDP-L-Rha (module M00793, complete in this genome)
Step 1: D-Glucose 1-phosphate => dTDP-glucose. dTTP + D-Glucose 1-phosphate <=> Diphosphate + dTDP-glucose (R02328, EC 2.7.7.24). Catalysed by glucose-1-phosphate thymidylyltransferase: FPL14_05820, FPL14_05850, FPL14_06030, rfbA (FPL14_20205).
Step 2: dTDP-glucose => dTDP-4-oxo-6-deoxy-D-glucose. dTDP-glucose <=> dTDP-4-oxo-6-deoxy-D-glucose + H2O (R06513, EC 4.2.1.46). Catalysed by dTDP-glucose 4,6-dehydratase: rfbB (FPL14_11325).
Step 3: dTDP-4-oxo-6-deoxy-D-glucose <=> dTDP-4-dehydro-beta-L-rhamnose (R06514, EC 5.1.3.13). Catalysed by dTDP-4-dehydrorhamnose 3,5-epimerase: FPL14_05945, rfbC (FPL14_11330), rfbC (FPL14_20145).
Step 4: dTDP-4-dehydro-beta-L-rhamnose => dTDP-L-rhamnose. dTDP-L-rhamnose + NADP+ <=> dTDP-4-dehydro-beta-L-rhamnose + NADPH + H+ (R02777, EC 1.1.1.133). Catalysed by dTDP-4-dehydrorhamnose reductase: rfbD (FPL14_11320).

## Further reactions
* D-Glucose 1-phosphate <=> D-Glucose 6-phosphate (R08639, EC 5.4.2.2). Catalysed by phosphoglucomutase: FPL14_11450.
* 1D-myo-Inositol 3-phosphate => myo-Inositol. 1D-myo-Inositol 3-phosphate + H2O <=> myo-Inositol + Orthophosphate (R01187, EC 3.1.3.25). Catalysed by myo-inositol-1(or 4)-monophosphatase: FPL14_09315.
* D-Glucose => D-Glucose 6-phosphate. ATP + D-Glucose <=> ADP + D-Glucose 6-phosphate (R00299, EC 2.7.1.2). Catalysed by glucokinase: FPL14_01865, FPL14_04625, FPL14_08345, FPL14_16475.

## Compounds on the reference map, across all species
D-Glucose; D-Glucose 6-phosphate; D-Glucose 1-phosphate; myo-Inositol; Streptomycin; dTDP-4-dehydro-beta-L-rhamnose; 2,4,6/3,5-Pentahydroxycyclohexanone; dTDP-glucose; Streptidine 6-phosphate; Streptomycin 6-phosphate; 1-Amino-1-deoxy-scyllo-inositol; Dihydrostreptomycin 6-phosphate; 1-Amino-1-deoxy-scyllo-inositol 4-phosphate; 1-Guanidino-1-deoxy-scyllo-inositol 4-phosphate; 1D-1-Guanidino-3-amino-1,3-dideoxy-scyllo-inositol; dTDP-L-rhamnose; dTDP-L-dihydrostreptose; 1D-myo-Inositol 3-phosphate; 1-Guanidino-1-deoxy-scyllo-inositol; 1D-1-Guanidino-1-deoxy-3-dehydro-scyllo-inositol; O-(1->4)-alpha-L-Dihydrostreptosyl-streptidine 6-phosphate; NDP-N-methyl-L-glucosamine; N1-Amidinostreptamine 6-phosphate; dTDP-4-oxo-6-deoxy-D-glucose

## Modules complete in this genome
* dTDP-L-Rha biosynthesis, Glc-1P => dTDP-L-Rha (M00793)

## Related pathways
* Polyketide sugar unit biosynthesis
